Pathway: Amino sugar and nucleotide sugar metabolism - Haloplanus ruber MBLA0145
KEGG pathway hrl00520
Organism: Haloplanus ruber MBLA0145
Derived from the reference map by orthology, which does not show that the pathway is active here.
Only part of this genome's gene assignments is listed here.
Class: Metabolism > Glycan biosynthesis and metabolism

Reactions:
  UDP-glucose => UDP-glucuronate. UDP-glucose + H2O + 2 NAD+ <=> UDP-glucuronate + 2 NADH + 2 H+ (R00286, EC 1.1.1.22). Catalysed by UDPglucose 6-dehydrogenase: aglM (ACOZ4L_13575).
